AGORA2 Haemophilus sputorum HK 2154: Tyrosine metabolism
Organism: Haemophilus sputorum HK 2154
6 reactions and 8 genes.
Reactions are grouped by the subsystem they have in other AGORA2 strains.

- 3,4-Dihydroxymandelaldehyde + proton + Nicotinamide adenine dinucleotide - reduced ⇌ 3,4-Dihydroxyphenylethyleneglycol + Nicotinamide adenine dinucleotide in the cytoplasm. 3, 4-Dihydroxyphenylethyleneglycol:NAD+ Oxidoreductase (EC 1.1.1.1), encoded by adhE [HMPREF1128_RS05295].
- L-Arogenate + Nicotinamide adenine dinucleotide ⇌ Carbon dioxide + Nicotinamide adenine dinucleotide - reduced + L-tyrosine in the cytoplasm. Arogenate dehydrogenase (NAD+) (EC 1.3.1.43), encoded by 1078483.3.1128_10_23.peg.
- 2-Oxoglutarate + L-tyrosine ⇌ 3-(4-hydroxyphenyl)pyruvate + L-glutamate in the cytoplasm. Tyrosine Transaminase (EC 2.6.1.1, 2.6.1.5, 2.6.1.57, 2.6.1.9), encoded by 1078483.3.1401_20.peg or 1078483.3.764_21.peg or 1078483.3.791_17_20.peg or 1078483.3.791_17_20.peg.
- Maleylpyruvate ⇌ 3-Fumarylpyruvate in the cytoplasm. 3-Maleylpyruvate cis-trans-isomerase, encoded by HMPREF1128_RS00285 [WP_007523149.1] or HMPREF1128_RS07465 [WP_007525952.1].
- Nicotinamide adenine dinucleotide + Prephenate → 3-(4-hydroxyphenyl)pyruvate + Carbon dioxide + Nicotinamide adenine dinucleotide - reduced in the cytoplasm. prephenate dehydrogenase (EC 1.3.1.12), encoded by 1078483.3.1128_10_23.peg.
- Nicotinamide adenine dinucleotide phosphate + Prephenate → 3-(4-hydroxyphenyl)pyruvate + Carbon dioxide + Nicotinamide adenine dinucleotide phosphate - reduced in the cytoplasm. PrephenateNADP+ oxidoreductase(decarboxylating) (EC 1.3.1.13), encoded by tyrA [HMPREF1128_RS05655].

Genes: adhE, 1078483.3.1128_10_23.peg, HMPREF1128_RS00285, HMPREF1128_RS07465, tyrA, 1078483.3.1401_20.peg, 1078483.3.764_21.peg, 1078483.3.791_17_20.peg